MapMan bin: Lipid metabolism > fatty acid metabolism > plastidial fatty acid synthase (ptFAS) system > hydroxyacyl-ACP dehydratase (ptHD)
Species: Glycine max
Database: MapMan bin assignment (MapMan store resource 533)
Identifier: 5.1.4.3
Parent bin: Lipid metabolism > fatty acid metabolism > plastidial fatty acid synthase (ptFAS) system

Genes assigned to this bin (5):
LOC100790839, glyma.05g118800, glyma.05g118900, LOC100817945, LOC102664023
